AGORA2 Gabonibacter massiliensis DSM 101039: Respiration
Organism: Gabonibacter massiliensis DSM 101039
9 reactions and 1 gene.
Reactions are grouped by the subsystem they have in other AGORA2 strains.

1. ATP synthase (four protons for one ATP), periplasmatic (ATPS4rpp), EC 3.6.3.14
   ADP [cytoplasm] + 4 proton [periplasm] + hydrogenphosphate [cytoplasm] <-> ATP [cytoplasm] + Water [cytoplasm] + 3 proton [cytoplasm]

2. cytochrome oxidase bd (ubiquinol-8: 2 protons), periplasmatic (CYTBDpp)
   2 proton [cytoplasm] + 0.5 O2 [cytoplasm] + Ubiquinol-8 [cytoplasm] -> Water [cytoplasm] + 2 proton [periplasm] + Ubiquinone-8 [cytoplasm]

3. D-glyceraldehyde-3-phosphate:ferredoxin oxidoreductase, irreversible (G3PFDXORi)
   Oxidized ferredoxin + Glyceraldehyde 3-phosphate + Water -> 3-Phospho-D-glycerate + Reduced ferredoxin + proton  (cytoplasm)

4. hydrogenase (ubiquinone-8: 2 protons), periplasmatic (HYD1pp)
   Hydrogen [cytoplasm] + 2 proton [cytoplasm] + Ubiquinone-8 [cytoplasm] -> 2 proton [periplasm] + Ubiquinol-8 [cytoplasm]

5. NADH dehydrogenase (ubiquinone-8 ) (NADH5), EC 1.6.5.3
   proton + Nicotinamide adenine dinucleotide - reduced + Ubiquinone-8 -> Nicotinamide adenine dinucleotide + Ubiquinol-8  (cytoplasm)
   Genes: BN3283_RS02250

6. NADH dehydrogenase (ubiquinone-8 & 3.5 protons), periplasmatic (NADH6pp)
   4.5 proton [cytoplasm] + Nicotinamide adenine dinucleotide - reduced [cytoplasm] + Ubiquinone-8 [cytoplasm] -> 3.5 proton [periplasm] + Nicotinamide adenine dinucleotide [cytoplasm] + Ubiquinol-8 [cytoplasm]

7. NADH dehydrogenase (demethylmenaquinone-8 & 0 protons) (NADH9), EC 1.6.5.3
   2-Demethylmenaquinone 8 + proton + Nicotinamide adenine dinucleotide - reduced -> 2-Demethylmenaquinol 8 + Nicotinamide adenine dinucleotide  (cytoplasm)
   Genes: BN3283_RS02250

8. cytochrome oxidase bd (menaquinol-8: 2 protons), periplasmatic (CYTBD2pp)
   2 proton [cytoplasm] + Menaquinol 8 [cytoplasm] + 0.5 O2 [cytoplasm] -> Water [cytoplasm] + 2 proton [periplasm] + Menaquinone 8 [cytoplasm]

9. NADH dehydrogenase (menaquinone-8 & 0 protons) (NADH10), EC 1.6.5.3
   proton + Menaquinone 8 + Nicotinamide adenine dinucleotide - reduced -> Menaquinol 8 + Nicotinamide adenine dinucleotide  (cytoplasm)
   Genes: BN3283_RS02250